PTGES3
Organism: Homo sapiens
Evidence: text mining, prediction, high-throughput screens or automatic expansion of pathway diagrams; not curated as such by hand
Identifier: Q15185
Protein name: Prostaglandin E synthase 3

Text-mined or predicted regulation:
Transcription factors without a cited paper, each regulates transcription of PTGES3: CEBPA, E2F4, EGR1, ETS1, FOS, GATA3, HNF4A, STAT1, TFAP2C, VDR [PAZAR, DoRothEA confidence D]; IRF1, SP4, TGIF2, ZBED1, ZFX, ZNF384, ZNF639 [ReMap, DoRothEA confidence D]; MYC [RegNetwork, TRED, DoRothEA confidence D]
Phosphorylation at Ser148 by CSNK2A1 [PhosphoNetworks]
Phosphorylation at Ser151 by CSNK2A1 [PhosphoNetworks]